# Proteasome - Phycodurus eques (leafy seadragon)
KEGG pathway pee03050
Organism: Phycodurus eques (leafy seadragon) (Eukaryotes > Animals > Fishes > other Teleostei)
Derived from the reference map by orthology, which does not show that the pathway is active here.
Class: Genetic Information Processing > Folding, sorting and degradation

[Genes]
- psma1 (133403370): proteasome subunit alpha type-1 [K02725; EC 3.4.25.1]
- 133402002: proteasome subunit alpha type-2 [K02726; EC 3.4.25.1]
- psma3 (133412591): proteasome subunit alpha type-3 [K02727; EC 3.4.25.1]
- psma4 (133399138): proteasome subunit alpha type-4 [K02728; EC 3.4.25.1]
- psma5 (133408621): proteasome subunit alpha type-5 [K02729; EC 3.4.25.1]
- 133416954: proteasome subunit alpha type-6 [K02730; EC 3.4.25.1]
- psma8 (133411426): proteasome subunit alpha-type 8 [K02731; EC 3.4.25.1]
- psmb1 (133415394): proteasome subunit beta type-1 [K02732; EC 3.4.25.1]
- psmb2 (133395550): proteasome subunit beta type-2 [K02734; EC 3.4.25.1]
- psmb3 (133404518): proteasome subunit beta type-3 [K02735; EC 3.4.25.1]
- psmb4 (133395620): proteasome subunit beta type-4 [K02736; EC 3.4.25.1]
- psmb5 (133411949): proteasome subunit beta type-5 [K02737; EC 3.4.25.1]
- psmb6 (133416674): proteasome subunit beta type-6 [K02738; EC 3.4.25.1]
- psmb7 (133413671): proteasome subunit beta type-7 [K02739; EC 3.4.25.1]
- psmb9a (133395410): proteasome subunit beta type-9 [K02741; EC 3.4.25.1]
- psmd2 (133404871): 26S proteasome regulatory subunit N1 [K03028]
- psmd14 (133416579): 26S proteasome regulatory subunit N11 [K03030]
- psmd8 (133405507): 26S proteasome regulatory subunit N12 [K03031]
- psmd1 (133406405): 26S proteasome regulatory subunit N2 [K03032]
- psmd3 (133414921): 26S proteasome regulatory subunit N3 [K03033]
- psmd12 (133404414): 26S proteasome regulatory subunit N5 [K03035]
- 133415029: 26S proteasome regulatory subunit N6 [K03036]
- psmd11b (133417808): 26S proteasome regulatory subunit N6 [K03036]
- psmd6 (133409118): 26S proteasome regulatory subunit N7 [K03037]
- psmd7 (133402624): 26S proteasome regulatory subunit N8 [K03038]
- psmd13 (133395597): 26S proteasome regulatory subunit N9 [K03039]
- psmc2 (133397010): 26S proteasome regulatory subunit T1 [K03061]
- psmc1b (133417131): 26S proteasome regulatory subunit T2 [K03062]
- psmc4 (133401299): 26S proteasome regulatory subunit T3 [K03063]
- psmc6 (133416719): 26S proteasome regulatory subunit T4 [K03064]
- psmc3 (133396582): 26S proteasome regulatory subunit T5 [K03065]
- psmc5 (133417814): 26S proteasome regulatory subunit T6 [K03066]
- adrm1 (133401610): 26S proteasome regulatory subunit N13 [K06691]
- psmd9 (133399857): 26S proteasome regulatory subunit N4 [K06693]
- psme1 (133396265): proteasome activator subunit 1 (PA28 alpha) [K06696]
- psme2 (133396226): proteasome activator subunit 2 (PA28 beta) [K06697]
- psme3 (133418170): proteasome activator subunit 3 (PA28 gamma) [K06698]
- psme4a (133409408): proteasome activator subunit 4 [K06699]
- 133418241: proteasome activator subunit 4 [K06699]
- psmf1 (133408940): proteasome inhibitor subunit 1 (PI31) [K06700]
- sem1 (133395592): 26S proteasome complex subunit SEM1 [K10881]
- psmb11b (133406556): proteasome subunit beta type-11b [K11598; EC 3.4.25.1]
- pomp (133396524): proteasome maturation protein [K11599]
